Organism: Desulfobaculum xiamenense. Proteins placed by automatic annotation (unreviewed entries).

Sub-pathway: L-glutamate from L-proline
Step 2 of 2: L-glutamate gamma-semialdehyde dehydrogenase (EC 1.2.1.88). Genes: GGQ74_001485 (A0A846QR30)
  L-glutamate 5-semialdehyde + NAD(+) + H2O = L-glutamate + NADH + 2 H(+) [RHEA:30235]

Pathway: L-proline degradation into L-glutamate (amino-acid degradation) in Desulfobaculum xiamenense.
